Aminoacyl-tRNA biosynthesis - Pelodictyon phaeoclathratiforme
KEGG pathway pph00970
Organism: Pelodictyon phaeoclathratiforme (Prokaryotes > Bacteria > Chlorobiota > Pelodictyon)
Derived from the reference map by orthology, which does not show that the pathway is active here.
Class: Genetic Information Processing > Translation

Reactions:
* L-Tyrosine => L-Tyrosyl-tRNA(Tyr). ATP + L-Tyrosine + tRNA(Tyr) <=> AMP + Diphosphate + L-Tyrosyl-tRNA(Tyr) (R02918, EC 6.1.1.1). Catalysed by tyrosyl-tRNA synthetase: Ppha_0861.
* L-Alanine => L-Alanyl-tRNA. ATP + L-Alanine + tRNA(Ala) <=> AMP + Diphosphate + L-Alanyl-tRNA (R03038, EC 6.1.1.7). Catalysed by alanyl-tRNA synthetase: Ppha_2668.
* L-Arginine => L-Arginyl-tRNA(Arg). ATP + L-Arginine + tRNA(Arg) <=> AMP + Diphosphate + L-Arginyl-tRNA(Arg) (R03646, EC 6.1.1.19). Catalysed by arginyl-tRNA synthetase: Ppha_2879.
* L-Asparaginyl-tRNA(Asn) => L-Aspartyl-tRNA(Asn). L-Asparaginyl-tRNA(Asn) + L-Glutamate + Orthophosphate + ADP <=> L-Aspartyl-tRNA(Asn) + L-Glutamine + ATP + H2O (R04212, EC 6.3.5.6). Catalysed by aspartyl-tRNA(Asn)/glutamyl-tRNA(Gln) amidotransferase subunit A: Ppha_0434; aspartyl-tRNA(Asn)/glutamyl-tRNA(Gln) amidotransferase subunit B: Ppha_0250; aspartyl-tRNA(Asn)/glutamyl-tRNA(Gln) amidotransferase subunit C: Ppha_2416.
* L-Cysteine => L-Cysteinyl-tRNA(Cys). ATP + L-Cysteine + tRNA(Cys) <=> AMP + Diphosphate + L-Cysteinyl-tRNA(Cys) (R03650, EC 6.1.1.16). Catalysed by cysteinyl-tRNA synthetase: Ppha_0320.
* Glutaminyl-tRNA => L-Glutamyl-tRNA(Gln). Glutaminyl-tRNA + L-Glutamate + Orthophosphate + ADP <=> L-Glutamyl-tRNA(Gln) + L-Glutamine + ATP + H2O (R03905, EC 6.3.5.7). Catalysed by aspartyl-tRNA(Asn)/glutamyl-tRNA(Gln) amidotransferase subunit A: Ppha_0434; aspartyl-tRNA(Asn)/glutamyl-tRNA(Gln) amidotransferase subunit B: Ppha_0250; aspartyl-tRNA(Asn)/glutamyl-tRNA(Gln) amidotransferase subunit C: Ppha_2416.
* Glycine => Glycyl-tRNA(Gly). ATP + Glycine + tRNA(Gly) <=> AMP + Diphosphate + Glycyl-tRNA(Gly) (R03654, EC 6.1.1.14). Catalysed by glycyl-tRNA synthetase: Ppha_0030.
* L-Histidine => L-Histidyl-tRNA(His). ATP + L-Histidine + tRNA(His) <=> AMP + Diphosphate + L-Histidyl-tRNA(His) (R03655, EC 6.1.1.21). Catalysed by histidyl-tRNA synthetase: Ppha_0393.
* L-Isoleucine => L-Isoleucyl-tRNA(Ile). ATP + L-Isoleucine + tRNA(Ile) <=> AMP + Diphosphate + L-Isoleucyl-tRNA(Ile) (R03656, EC 6.1.1.5). Catalysed by isoleucyl-tRNA synthetase: Ppha_2287.
* L-Leucine => L-Leucyl-tRNA. ATP + L-Leucine + tRNA(Leu) <=> AMP + Diphosphate + L-Leucyl-tRNA (R03657, EC 6.1.1.4). Catalysed by leucyl-tRNA synthetase: Ppha_0665.
* L-Lysine => L-Lysyl-tRNA. ATP + L-Lysine + tRNA(Lys) <=> AMP + Diphosphate + L-Lysyl-tRNA (R03658, EC 6.1.1.6). Catalysed by lysyl-tRNA synthetase, class II: Ppha_1733.
* L-Methionine => L-Methionyl-tRNA. ATP + L-Methionine + tRNA(Met) <=> AMP + Diphosphate + L-Methionyl-tRNA (R03659, EC 6.1.1.10). Catalysed by methionyl-tRNA synthetase: Ppha_1197.
* L-Methionyl-tRNA + 10-Formyltetrahydrofolate <=> Tetrahydrofolate + N-Formylmethionyl-tRNA (R03940, EC 2.1.2.9). Catalysed by methionyl-tRNA formyltransferase: Ppha_1787.
* L-Phenylalanine => L-Phenylalanyl-tRNA(Phe). ATP + L-Phenylalanine + tRNA(Phe) <=> AMP + Diphosphate + L-Phenylalanyl-tRNA(Phe) (R03660, EC 6.1.1.20). Catalysed by phenylalanyl-tRNA synthetase alpha chain: Ppha_0172; phenylalanyl-tRNA synthetase beta chain: Ppha_2091.
* L-Proline => L-Prolyl-tRNA(Pro). ATP + L-Proline + tRNA(Pro) <=> AMP + Diphosphate + L-Prolyl-tRNA(Pro) (R03661, EC 6.1.1.15). Catalysed by prolyl-tRNA synthetase: Ppha_1083.
* L-Serine => L-Seryl-tRNA(Ser). ATP + L-Serine + tRNA(Ser) <=> AMP + Diphosphate + L-Seryl-tRNA(Ser) (R03662, EC 6.1.1.11). Catalysed by seryl-tRNA synthetase: Ppha_0931.
* L-Threonine => L-Threonyl-tRNA(Thr). ATP + L-Threonine + tRNA(Thr) <=> AMP + Diphosphate + L-Threonyl-tRNA(Thr) (R03663, EC 6.1.1.3). Catalysed by threonyl-tRNA synthetase: Ppha_0176.
* L-Tryptophan => L-Tryptophanyl-tRNA(Trp). ATP + L-Tryptophan + tRNA(Trp) <=> AMP + Diphosphate + L-Tryptophanyl-tRNA(Trp) (R03664, EC 6.1.1.2). Catalysed by tryptophanyl-tRNA synthetase: Ppha_2877.
* L-Valine => L-Valyl-tRNA(Val). ATP + L-Valine + tRNA(Val) <=> AMP + Diphosphate + L-Valyl-tRNA(Val) (R03665, EC 6.1.1.9). Catalysed by valyl-tRNA synthetase: Ppha_2381.
* L-Aspartate => L-Aspartyl-tRNA(Asp). tRNA(Asp) + L-Aspartate + ATP <=> L-Aspartyl-tRNA(Asp) + Diphosphate + AMP (R05577, EC 6.1.1.12). Catalysed by aspartyl-tRNA synthetase: Ppha_1620.
* L-Glutamate => L-Glutamyl-tRNA(Glu). tRNA(Glu) + L-Glutamate + ATP <=> L-Glutamyl-tRNA(Glu) + Diphosphate + AMP (R05578, EC 6.1.1.17). Catalysed by glutamyl-tRNA synthetase: Ppha_0464.
* L-Serine => L-Seryl-tRNA(Sec). ATP + L-Serine + tRNA(Sec) <=> AMP + Diphosphate + L-Seryl-tRNA(Sec) (R08218, EC 6.1.1.11). Catalysed by seryl-tRNA synthetase: Ppha_0931.

Other genes on the map:
* Ppha_R0005: tRNA-Ala [K14218]
* Ppha_R0010: tRNA-Ala [K14218]
* Ppha_R0025: tRNA-Ala [K14218]
* Ppha_R0049: tRNA-Ala [K14218]
* Ppha_R0058: tRNA-Ala [K14218]
* Ppha_R0020: tRNA-Arg [K14219]
* Ppha_R0029: tRNA-Arg [K14219]
* Ppha_R0046: tRNA-Arg [K14219]
* Ppha_R0057: tRNA-Arg [K14219]
* Ppha_R0013: tRNA-Asn [K14220]
* Ppha_R0050: tRNA-Asp [K14221]
* Ppha_R0032: tRNA-Cys [K14222]
* Ppha_R0019: tRNA-Gln [K14223]
* Ppha_R0048: tRNA-Gln [K14223]
* Ppha_R0021: tRNA-Glu [K14224]
* Ppha_R0044: tRNA-Glu [K14224]
* Ppha_R0014: tRNA-Gly [K14225]
* Ppha_R0034: tRNA-Gly [K14225]
* Ppha_R0041: tRNA-Gly [K14225]
* Ppha_R0045: tRNA-His [K14226]
* Ppha_R0004: tRNA-Ile [K14227]
* Ppha_R0009: tRNA-Ile [K14227]
* Ppha_R0024: tRNA-Ile [K14227]
* Ppha_R0016: tRNA-Leu [K14228]
* Ppha_R0035: tRNA-Leu [K14228]
* Ppha_R0039: tRNA-Leu [K14228]
* Ppha_R0040: tRNA-Leu [K14228]
* Ppha_R0051: tRNA-Leu [K14228]
* Ppha_R0015: tRNA-Lys [K14229]
* Ppha_R0043: tRNA-Lys [K14229]
* Ppha_R0022: tRNA-Met [K14230]
* Ppha_R0031: tRNA-Met [K14230]
* Ppha_R0033: tRNA-Met [K14230]
* Ppha_R0017: tRNA-Phe [K14231]
* Ppha_R0030: tRNA-Pro [K14232]
* Ppha_R0047: tRNA-Pro [K14232]
* Ppha_R0052: tRNA-Pro [K14232]
* Ppha_R0036: tRNA-Ser [K14233]
* Ppha_R0037: tRNA-Ser [K14233]
* Ppha_R0038: tRNA-Ser [K14233]
* Ppha_R0042: tRNA-Ser [K14233]
* Ppha_R0001: tRNA-Thr [K14234]
* Ppha_R0054: tRNA-Thr [K14234]
* Ppha_R0056: tRNA-Thr [K14234]
* Ppha_R0053: tRNA-Trp [K14235]
* Ppha_R0055: tRNA-Tyr [K14236]
* Ppha_R0002: tRNA-Val [K14237]
* Ppha_R0018: tRNA-Val [K14237]
* Ppha_R0028: tRNA-Val [K14237]

Compounds on the reference map, across all species:
L-Glutamate; Glycine; L-Alanine; L-Lysine; L-Aspartate; L-Arginine; L-Glutamine; L-Serine; L-Methionine; L-Tryptophan; L-Phenylalanine; L-Tyrosine; L-Cysteine; Tetrahydrofolate; L-Leucine; L-Histidine; L-Proline; L-Asparagine; L-Valine; L-Threonine; 10-Formyltetrahydrofolate; L-Isoleucine; L-Alanyl-tRNA; O-Phospho-L-serine; L-Lysyl-tRNA; L-Leucyl-tRNA; L-Arginyl-tRNA(Arg); Glutaminyl-tRNA; Glycyl-tRNA(Gly); L-Methionyl-tRNA; L-Seryl-tRNA(Ser); L-Valyl-tRNA(Val); L-Prolyl-tRNA(Pro); L-Tyrosyl-tRNA(Tyr); L-Aspartyl-tRNA(Asp); L-Glutamyl-tRNA(Glu); L-Histidyl-tRNA(His); L-Threonyl-tRNA(Thr); L-Cysteinyl-tRNA(Cys); L-Isoleucyl-tRNA(Ile); N-Formylmethionyl-tRNA; L-Asparaginyl-tRNA(Asn); L-Phenylalanyl-tRNA(Phe); L-Tryptophanyl-tRNA(Trp); L-Glutamyl-tRNA(Gln); L-Aspartyl-tRNA(Asn); L-Seryl-tRNA(Sec); L-Selenocysteinyl-tRNA(Sec); L-Pyrrolysine; O-Phosphoseryl-tRNA(Sec); O-Phosphoseryl-tRNA(Cys); L-Pyrrolysyl-tRNA(Pyl)
